Path2Models BMID000000142200: Nicotinate and nicotinamide metabolism
Organism: Amphimedon queenslandica
10 reactions and 8 genes.
The model assigns no subsystems; reactions are grouped by the KEGG pathway of their KEGG reaction, so a group may be only a fragment of its pathway. Arrows are two-way because the pipeline did not curate directions.

1. Nicotinate-nucleotide:pyrophosphate phosphoribosyltransferase (carboxylating) (MNXR55770_i), EC 2.4.2.19
   2 H(+) + 5-phosphoribosyl diphosphate + quinolinate(2-) <=> diphosphate(3-) + CO(2) + nicotinate beta-D-ribonucleotide  (intracellular)
   Genes: LOC100633013
   KEGG R03348

2. Nicotinate D-ribonucleotide phosphohydrolase (MNXR3870_i), EC 3.1.3.5
   nicotinate beta-D-ribonucleotide + H2O <=> beta-D-ribosylnicotinate + phosphate  (intracellular)
   Genes: LOC100632230
   KEGG R03346

3. Nicotinate D-ribonucleoside:orthophosphate ribosyltransferase (MNXR3856_i), EC 2.4.2.1
   H(+) + nicotinate + alpha-D-ribose 1-phosphate(2-) <=> beta-D-ribosylnicotinate + phosphate  (intracellular)
   Genes: LOC100635928 or 100637528
   KEGG R02295

4. Deamido-NAD+:L-glutamine amido-ligase (AMP-forming) (MNXR33034_i), EC 6.3.1.5, 6.3.5.1
   H2O + ATP + deamido-NAD(2-) + L-glutamine zwitterion <=> H(+) + diphosphate(3-) + AMP + NAD(+) + L-glutamate  (intracellular)
   Genes: LOC100638335
   KEGG R00257

5. ATP:NAD+ 2'-phosphotransferase (MNXR3759_i), EC 2.7.1.23
   H(+) + NADP(+) + ADP <=> ATP + NAD(+)  (intracellular)
   Genes: LOC100640413 or LOC100633041
   KEGG R00104

6. NADPH:NAD+ oxidoreductase (MNXR3771_i), EC 1.6.1.1, 1.6.1.2
   NADPH + NAD(+) <=> NADH(2-) + NADP(+)  (intracellular)
   Genes: LOC100633041 or LOC100640413
   KEGG R00112

7. deamido-NAD+:ammonia ligase (AMP-forming) (MNXR3769_i), EC 6.3.1.5, 6.3.5.1
   H(+) + diphosphate(3-) + AMP + NAD(+) <=> NH4(+) + ATP + deamido-NAD(2-)  (intracellular)
   Genes: LOC100638335
   KEGG R00189

8. nicotinamide-D-ribonucleotide:diphosphate phospho-alpha-D-ribosyltransferase (MNXR55769_i), EC 2.4.2.12
   H(+) + nicotinamide + 5-phosphoribosyl diphosphate <=> diphosphate(3-) + beta-nicotinamide D-ribonucleotide  (intracellular)
   Genes: LOC100638634
   KEGG R01271

9. Nicotinamide ribonucleotide phosphohydrolase (MNXR15016_i), EC 3.1.3.5
   H2O + beta-nicotinamide D-ribonucleotide <=> beta-nicotinamide D-riboside + phosphate  (intracellular)
   Genes: LOC100632230
   KEGG R02323

10. N-Ribosylnicotinamide:orthophosphate ribosyltransferase (MNXR4360_i), EC 2.4.2.1
   H(+) + nicotinamide + alpha-D-ribose 1-phosphate(2-) <=> beta-nicotinamide D-riboside + phosphate  (intracellular)
   Genes: LOC100635928 or 100637528
   KEGG R02294

Genes: LOC100633013, LOC100632230, LOC100635928, 100637528, LOC100638335, LOC100638634, LOC100640413, LOC100633041